Organism: Pedobacter lusitanus. Proteins placed by automatic annotation (unreviewed entries).

Other members. Genes: TH53_23685 (A0A0D0FR35)

Pathway: Fe-Mo cofactor biosynthesis (cofactor biosynthesis) in Pedobacter lusitanus.
